Carbohydrate-active enzymes of one genome, by CAZy family (locus or protein name [GenBank protein]).
Glycoside Hydrolases (GH) in 61 proteins; GlycosylTransferases (GT) in 47 proteins; Polysaccharide Lyases (PL) in 2 proteins; Carbohydrate Esterases (CE) in 6 proteins; Carbohydrate-Binding Modules (CBM) in 10 proteins

GH1 (4): KY500_09490 [QYF72120.1]; KY500_13505 [QYF72797.1]; KY500_10865 [QYF72349.1]; KY500_09770 [QYF72162.1]
GH2 (2): KY500_18285 [QYF73600.1]; KY500_05560 [QYF74642.1]
GH3 (3): KY500_10925 [QYF72360.1]; KY500_15055 [QYF73060.1]; KY500_18045 [QYF75585.1]
GH5 (1): KY500_04535 [QYF74469.1]
GH5+CBM2 (1): KY500_05295 [QYF74598.1]
GH6 (1): KY500_19010 [QYF73716.1]
GH10 (1): KY500_15510 [QYF73140.1]
GH13 (7): KY500_00265 [QYF73763.1]; KY500_15820 [QYF75548.1]; KY500_03385 [QYF74277.1]; KY500_08565 [QYF75417.1]; KY500_17985 [QYF73558.1]; KY500_11165 [QYF72403.1]; KY500_07960 (TreY) [QYF75023.1]
GH15 (2): KY500_09345 [QYF72093.1]; KY500_04340 [QYF74437.1]
GH18+CBM5+CBM5 (1): KY500_03880 [QYF74357.1]
GH30+CBM13 (1): KY500_18915 [QYF73698.1]
GH31 (3): KY500_04345 [QYF74438.1]; KY500_18750 (YicI) [QYF73678.1]; KY500_16975 (YicI) [QYF73388.1]
GH31+CBM20 (1): KY500_04315 [QYF74432.1]
GH36 (3): KY500_01725 [QYF74003.1]; KY500_14825 [QYF73021.1]; KY500_11270 [QYF72421.1]
GH39 (1): KY500_12760 [QYF72672.1]
GH42 (6): KY500_07070 [QYF75387.1]; KY500_11290 [QYF72425.1]; KY500_18900 [QYF73696.1]; KY500_16970 [QYF73387.1]; KY500_18370 [QYF75595.1]; KY500_07050 [QYF74885.1]
GH51 (3): KY500_18895 [QYF73695.1]; KY500_10870 [QYF72350.1]; KY500_18680 [QYF73666.1]
GH63 (1): KY500_04455 [QYF74457.1]
GH65 (3): KY500_10120 (fragment) [QYF72220.1]; KY500_16755 [QYF73348.1]; KY500_10125 (fragment) [QYF72221.1]
GH81 (2): KY500_10015 (fragment) [QYF72203.1]; KY500_10020 (fragment) [QYF72204.1]
GH94 (1): KY500_07075 [QYF74888.1]
GH113 (1): KY500_05555 [QYF75353.1]
GH114 (1): KY500_13215 [QYF72748.1]
GH127 (1): KY500_04450 [QYF74456.1]
GH130 (1): KY500_05780 [QYF74681.1]
GH176 (1): KY500_10570 [QYF72297.1]
GHnc (2): KY500_15875 [QYF73198.1]; KY500_10425 [QYF75457.1]
GT1 (1): KY500_05330 [QYF74605.1]
GT2 (16): KY500_03150 [QYF75310.1]; KY500_18995 [QYF75615.1]; KY500_00740 [QYF73839.1]; KY500_03875 [QYF74356.1]; KY500_13790 [QYF72839.1]; KY500_12735 [QYF72667.1]; KY500_00775 [QYF73845.1]; KY500_00735 [QYF73838.1]; KY500_00880 [QYF73862.1]; KY500_13860 [QYF72852.1]; KY500_10030 [QYF75447.1]; KY500_00750 [QYF73841.1]; KY500_02340 [QYF74106.1]; KY500_13780 [QYF72837.1]; KY500_00755 [QYF73842.1]; KY500_02420 [QYF75289.1]
GT4 (13): KY500_13855 [QYF72851.1]; KY500_00560 [QYF73810.1]; KY500_13770 [QYF72835.1]; KY500_07205 (GlgA) [QYF74909.1]; KY500_09005 [QYF75193.1]; KY500_00705 [QYF73832.1]; KY500_07180 [QYF75390.1]; KY500_05325 [QYF74604.1]; KY500_12755 [QYF72671.1]; KY500_12750 [QYF72670.1]; KY500_06505 [QYF75376.1]; KY500_09555 (fragment) [QYF75437.1]; KY500_00070 [QYF73732.1]
GT20 (1): KY500_09305 [QYF75430.1]
GT28 (1): KY500_06015 [QYF74721.1]
GT35 (1): KY500_08560 (GlgP) [QYF75120.1]
GT39 (1): KY500_09965 [QYF72194.1]
GT51 (3): KY500_00175 [QYF73752.1]; KY500_00165 [QYF73750.1]; KY500_05305 [QYF74600.1]
GT83 (1): KY500_02350 (fragment) [QYF74108.1]
GT94 (1): KY500_13865 [QYF72853.1]
GT119 (2): KY500_06010 (FtsW) [QYF74720.1]; KY500_16700 [QYF73339.1]
GTnc (6): KY500_00085 [QYF73735.1]; KY500_13735 [QYF72828.1]; KY500_00855 [QYF73859.1]; KY500_00075 [QYF73733.1]; KY500_02430 [QYF74121.1]; KY500_18075 [QYF73570.1]
PL17 (1): KY500_04845 [QYF74523.1]
PLnc (1): KY500_04850 [QYF74524.1]
CE7 (1): KY500_05585 [QYF74646.1]
CE9 (4): KY500_13500 [QYF72796.1]; KY500_13375 (NagA) [QYF72774.1]; KY500_09015 (NagA) [QYF75195.1]; KY500_01585 (NagA) [QYF73978.1]
CE14 (1): KY500_09690 (McA) [QYF72148.1]
CBM2+GH18 (1): KY500_04770 [QYF74512.1]
CBM32+CBM32+CBM32+GH5+CBM32 (1): KY500_04545 [QYF74471.1]
CBM48+GH13 (3): KY500_08570 (GlgB) [QYF75121.1]; KY500_07955 (TreZ) [QYF75022.1]; KY500_07965 (GlgX) [QYF75024.1]
CBM50+CBM50+CBM50+GH184 (1): KY500_05950 [QYF74709.1]

This is Cryobacterium sp. PAMC25264.